# Nitrogen metabolism - Kosakonia sp. MUSA4
KEGG pathway kou00910
Organism: Kosakonia sp. MUSA4 (Prokaryotes > Bacteria > Enterobacteria > Kosakonia)
The steps and any description are KEGG's general ones. This genome's genes are matched to them by orthology.
Class: Metabolism > Energy metabolism

Dissimilatory nitrate reduction, nitrate => ammonia (module M00530, complete in this genome)
1. Nitrate => Nitrite. Nitrite + Acceptor + H2O <=> Nitrate + Reduced acceptor (R00798, EC 1.7.99.-). Catalysed by nitrate reductase / nitrite oxidoreductase, alpha subunit: C0557_13375; nitrate reductase / nitrite oxidoreductase, beta subunit: narH (C0557_13370); nitrate reductase gamma subunit: narI (C0557_13360). Alternatively: Nitrate + Hydroquinone <=> Nitrite + Quinone + H2O (R09497, EC 1.7.5.1). Catalysed by nitrate reductase / nitrite oxidoreductase, alpha subunit: C0557_13375; nitrate reductase / nitrite oxidoreductase, beta subunit: narH; nitrate reductase gamma subunit: narI.
2. Nitrite => Ammonia. Ammonia + 3 NAD+ + 2 H2O <=> Nitrite + 3 NADH + 3 H+ (R00787, EC 1.7.1.15, 1.7.1.4). Catalysed by nitrite reductase [NAD(P)H]: nirD (C0557_20280); nitrite reductase (NADH) large subunit: C0557_24310; nitrite reductase (NADH) small subunit: nirD (C0557_24315).

Further reactions
* Nitrogen => Ammonia. 16 ATP + Nitrogen + 8 Reduced ferredoxin + 8 H+ + 16 H2O <=> 16 Orthophosphate + 16 ADP + 8 Oxidized ferredoxin + 2 Ammonia + Hydrogen (R05185, EC 1.18.6.1). Catalysed by nitrogenase delta subunit: anfG (C0557_14200); nitrogenase molybdenum-iron protein alpha chain: nifD (C0557_11585), anfD (C0557_14205); nitrogenase iron protein NifH: nifH (C0557_11590), nifH (C0557_14210); nitrogenase molybdenum-iron protein beta chain: nifK (C0557_11580), anfK (C0557_14195).
* Nitrite => Ammonia. Ammonia + 3 NADP+ + 2 H2O <=> Nitrite + 3 NADPH + 3 H+ (R00789, EC 1.7.1.4). Catalysed by nitrite reductase [NAD(P)H]: nirD.
* Carbamoyl phosphate => Carbamate. ATP + Carbamate <=> ADP + Carbamoyl phosphate (R01395, EC 2.7.2.2). Catalysed by carbamate kinase: arcC (C0557_01580).
* Ammonia => L-Glutamine. ATP + L-Glutamate + Ammonia <=> ADP + Orthophosphate + L-Glutamine (R00253, EC 6.3.1.2). Catalysed by glutamine synthetase: glnA (C0557_26445).
* L-Glutamate <=> Ammonia. L-Glutamate + NADP+ + H2O <=> 2-Oxoglutarate + Ammonia + NADPH + H+ (R00248, EC 1.4.1.13, 1.4.1.4). Catalysed by glutamate dehydrogenase (NADP+): C0557_09785; glutamate synthase (NADPH) large chain: C0557_23615; glutamate synthase (NADPH) small chain: C0557_23620.
* L-Glutamine => L-Glutamate. 2 L-Glutamate + NADP+ <=> L-Glutamine + 2-Oxoglutarate + NADPH + H+ (R00114, EC 1.4.1.13). Catalysed by glutamate synthase (NADPH) large chain: C0557_23615; glutamate synthase (NADPH) small chain: C0557_23620.
* CO2 => HCO3-. HCO3- + H+ <=> CO2 + H2O (R10092, EC 4.2.1.1). Catalysed by carbonic anhydrase: C0557_03295, C0557_04535.
* Hydroxylamine => Ammonia. Ammonia + NAD+ + H2O <=> Hydroxylamine + NADH + H+ (R00143, EC 1.7.99.1). Catalysed by hydroxylamine reductase: C0557_08060.

Other genes on the map
* C0557_13380: nitrate/nitrite transporter [K02575]
* C0557_20295: nitrate ABC transporter substrate-binding protein [K15576]
* ntrB (C0557_20290): nitrate ABC transporter, permease protein [K15577]
* C0557_20285: nitrate ABC transporter ATP-binding protein [K15578; EC 7.3.2.4]

Modules complete in this genome
* Dissimilatory nitrate reduction, nitrate => ammonia (M00530)
* Nitrogen fixation, nitrogen => ammonia (M00175)
